Phosphatidylglycerol biosynthesis in Pradoshia eiseniae

Class: Phospholipid metabolism. Proteins placed by automatic annotation (unreviewed entries).

Sub-pathway: phosphatidylglycerol from CDP-diacylglycerol
Step 1 of 2: CDP-diacylglycerol--glycerol-3-phosphate 1-phosphatidyltransferase (EC 2.7.8.5). Genes: pgsA (CYL18_07910, A0A2S7N1B7)
  a CDP-1,2-diacyl-sn-glycerol + sn-glycerol 3-phosphate = a 1,2-diacyl-sn-glycero-3-phospho-(1'-sn-glycero-3'-phosphate) + CMP + H(+) [RHEA:12593]
